# Solute transport > carrier-mediated transport > MFS superfamily > SP family > monosaccharide transporter (STP)

Organism: Selaginella moellendorffii
Source: MapMan bin assignment (PLAZA 5.0)

Genes assigned to this bin (10):
- SMO116G0455
- SMO117G0019
- SMO146G0077
- SMO203G0231
- SMO275G0054
- SMO345G0001
- SMO358G0177
- SMO367G0638
- SMO367G0803
- SMO367G1058

Identifier: 24.2.2.1.6
Parent bin: Solute transport > carrier-mediated transport > MFS superfamily > SP family
